Pathway: Pyrimidine metabolism - Lacticaseibacillus zeae
KEGG pathway lze00240
Organism: Lacticaseibacillus zeae (Prokaryotes > Bacteria > Bacilli > Lacticaseibacillus)
Projected from a reference pathway through KEGG orthologs, so not all of it need apply to this organism.
Class: Metabolism > Nucleotide metabolism

## Pyrimidine deoxyribonucleotide biosynthesis, UDP => dTTP (module M00938, complete in this genome)
Step 1: UDP => dUDP. dUDP + Thioredoxin disulfide + H2O <=> Thioredoxin + UDP (R02018, EC 1.17.4.1). Catalysed by ribonucleoside-diphosphate reductase alpha chain: nrdE (KG087_07045); ribonucleoside-diphosphate reductase beta chain: nrdF (KG087_07050).
Step 2: dUDP <=> dUTP. ATP + dUDP <=> ADP + dUTP (R02331, EC 2.7.4.6). Catalysed by nucleoside-diphosphate kinase: ndk (KG087_03500).
Step 3: dUTP => dUMP. dUTP + H2O <=> dUMP + Diphosphate (R02100, EC 3.6.1.23). Catalysed by dUTP diphosphatase: KG087_11155.
Step 4: dUMP => dTMP. dUMP + 5,10-Methylenetetrahydrofolate <=> Dihydrofolate + dTMP (R02101, EC 2.1.1.45). Catalysed by thymidylate synthase: KG087_06665.
Step 5: dTMP => dTDP. ATP + dTMP <=> ADP + dTDP (R02094, EC 2.7.4.9). Catalysed by dTMP kinase: KG087_10565.
Step 6: dTDP <=> dTTP. ATP + dTDP <=> ADP + dTTP (R02093, EC 2.7.4.6). Catalysed by nucleoside-diphosphate kinase: ndk.

## Pyrimidine ribonucleotide biosynthesis, UMP => UDP/UTP,CDP/CTP (module M00052, complete in this genome)
Step 1: UMP <=> UDP. ATP + UMP <=> ADP + UDP (R00158, EC 2.7.4.22). Catalysed by uridylate kinase: pyrH (KG087_07530).
Step 2: UDP <=> UTP. ATP + UDP <=> ADP + UTP (R00156, EC 2.7.4.6). Catalysed by nucleoside-diphosphate kinase: ndk.
Step 3: UTP => CTP. ATP + UTP + Ammonia <=> ADP + Orthophosphate + CTP (R00571, EC 6.3.4.2). Catalysed by CTP synthase: KG087_12760. Alternatively: ATP + UTP + L-Glutamine + H2O <=> ADP + Orthophosphate + CTP + L-Glutamate (R00573, EC 6.3.4.2). Catalysed by CTP synthase: KG087_12760.
Step 4: CTP <=> CDP. ATP + CDP <=> ADP + CTP (R00570, EC 2.7.4.6). Catalysed by nucleoside-diphosphate kinase: ndk.

## Deoxyribonucleotide biosynthesis, ADP/GDP/CDP/UDP => dATP/dGTP/dCTP/dUTP (module M00053, complete in this genome)
Step 1: ADP => dADP. dADP + Thioredoxin disulfide + H2O <=> Thioredoxin + ADP (R02017, EC 1.17.4.1). Catalysed by ribonucleoside-diphosphate reductase alpha chain: nrdE; ribonucleoside-diphosphate reductase beta chain: nrdF.
Step 2: dADP => dATP. ATP + dADP <=> ADP + dATP (R01137, EC 2.7.4.6). Catalysed by nucleoside-diphosphate kinase: ndk.
Step 3: New starting compound: GDP => dGDP. dGDP + Thioredoxin disulfide + H2O <=> GDP + Thioredoxin (R02019, EC 1.17.4.1). Catalysed by ribonucleoside-diphosphate reductase alpha chain: nrdE; ribonucleoside-diphosphate reductase beta chain: nrdF.
Step 4: dGDP => dGTP. ATP + dGDP <=> ADP + dGTP (R01857, EC 2.7.4.6). Catalysed by nucleoside-diphosphate kinase: ndk.
Step 5: New starting compound: CDP => dCDP. dCDP + Thioredoxin disulfide + H2O <=> Thioredoxin + CDP (R02024, EC 1.17.4.1). Catalysed by ribonucleoside-diphosphate reductase alpha chain: nrdE; ribonucleoside-diphosphate reductase beta chain: nrdF.
Step 6: dCDP <=> dCTP. ATP + dCDP <=> ADP + dCTP (R02326, EC 2.7.4.6). Catalysed by nucleoside-diphosphate kinase: ndk.
Step 7: New starting compound: UDP => dUDP. Reaction R02018 (nrdE, nrdF), as in step 1 of module M00938.
Step 8: dUDP <=> dUTP. Reaction R02331 (ndk), as in step 2 of module M00938.

## De novo pyrimidine biosynthesis, glutamine (+ PRPP) => UMP (module M00051, partly present)
Step 1: L-Glutamine => Carbamoyl phosphate. 2 ATP + L-Glutamine + HCO3- + H2O <=> 2 ADP + Orthophosphate + L-Glutamate + Carbamoyl phosphate (R00575, EC 6.3.5.5). Catalysed by carbamoyl-phosphate synthase large subunit: carB (KG087_06965); carbamoyl-phosphate synthase small subunit: KG087_06970.
Step 2: Carbamoyl phosphate => N-Carbamoyl-L-aspartate. Carbamoyl phosphate + L-Aspartate <=> Orthophosphate + N-Carbamoyl-L-aspartate (R01397, EC 2.1.3.2). Catalysed by aspartate carbamoyltransferase catalytic subunit: KG087_06980.
Step 3: N-Carbamoyl-L-aspartate <=> (S)-Dihydroorotate. (S)-Dihydroorotate + H2O <=> N-Carbamoyl-L-aspartate (R01993, EC 3.5.2.3). Catalysed by dihydroorotase: KG087_06975, KG087_13695.
Step 4: (S)-Dihydroorotate <=> Orotate. (S)-Dihydroorotate + Fumarate <=> Orotate + Succinate (R01867, EC 1.3.98.1). Catalysed by dihydroorotate dehydrogenase (fumarate): KG087_08315. Alternatively: (S)-Dihydroorotate + NAD+ <=> Orotate + H+ + NADH (R01869, EC 1.3.1.14). Catalysed by dihydroorotate dehydrogenase (NAD+) catalytic subunit: KG087_06960.
Step 5: Orotate + 5-Phospho-alpha-D-ribose 1-diphosphate <=> Orotidine 5'-phosphate. Orotidine 5'-phosphate + Diphosphate <=> Orotate + 5-Phospho-alpha-D-ribose 1-diphosphate (R01870, EC 2.4.2.10). Catalysed by orotate phosphoribosyltransferase: KG087_06950.
Step 6: Orotidine 5'-phosphate => UMP. Orotidine 5'-phosphate <=> UMP + CO2 (R00965, EC 4.1.1.23). Catalysed by orotidine-5'-phosphate decarboxylase: pyrF (KG087_06955).

## Further reactions
Uracil => UMP. UMP + Diphosphate <=> Uracil + 5-Phospho-alpha-D-ribose 1-diphosphate (R00966, EC 2.4.2.9). Catalysed by uracil phosphoribosyltransferase: upp (KG087_05605); pyrimidine operon attenuation protein / uracil phosphoribosyltransferase: pyrR (KG087_06990).
Uridine => UMP. ATP + Uridine <=> ADP + UMP (R00964, EC 2.7.1.48). Catalysed by uridine kinase: udk (KG087_07950).
Uridine => UMP. UTP + Uridine <=> UDP + UMP (R00967). Catalysed by uridine kinase: udk.
Uridine => UMP. GTP + Uridine <=> GDP + UMP (R00968, EC 2.7.1.48). Catalysed by uridine kinase: udk.
Uridine => UMP. ITP + Uridine <=> IDP + UMP (R00970). Catalysed by uridine kinase: udk.
Uridine <=> Uracil. Uridine + Orthophosphate <=> Uracil + alpha-D-Ribose 1-phosphate (R01876, EC 2.4.2.2). Catalysed by pyrimidine-nucleoside phosphorylase: KG087_10310.
Uridine => UMP. dGTP + Uridine <=> dGDP + UMP (R01880). Catalysed by uridine kinase: udk.
Uridine => UMP. dTTP + Uridine <=> dTDP + UMP (R02097). Catalysed by uridine kinase: udk.
Uridine => UMP. dCTP + Uridine <=> dCDP + UMP (R02327). Catalysed by uridine kinase: udk.
Uridine => UMP. dUTP + Uridine <=> dUDP + UMP (R02332). Catalysed by uridine kinase: udk.
dUMP => dUDP. ATP + dUMP <=> ADP + dUDP (R02098, EC 2.7.4.9). Catalysed by dTMP kinase: KG087_10565.
Deoxyuridine => dUMP. ATP + Deoxyuridine <=> ADP + dUMP (R02099, EC 2.7.1.21). Catalysed by thymidine kinase: KG087_05580.
Deoxyuridine <=> Uracil. Deoxyuridine + Orthophosphate <=> Uracil + 2-Deoxy-D-ribose 1-phosphate (R02484, EC 2.4.2.2). Catalysed by pyrimidine-nucleoside phosphorylase: KG087_10310.
Thymidine => dTMP. ATP + Thymidine <=> ADP + dTMP (R01567, EC 2.7.1.21). Catalysed by thymidine kinase: KG087_05580.
Thymidine <=> Thymine + 2-Deoxy-D-ribose 1-phosphate. Thymidine + Orthophosphate <=> Thymine + 2-Deoxy-D-ribose 1-phosphate (R01570, EC 2.4.2.2). Catalysed by pyrimidine-nucleoside phosphorylase: KG087_10310.
dTTP => dTMP. dTTP + H2O <=> dTMP + Diphosphate (R11323, EC 3.6.1.-). Catalysed by nucleoside triphosphate pyrophosphatase: maf (KG087_10435).
UTP => UMP. UTP + H2O <=> UMP + Diphosphate (R00662, EC 3.6.1.-). Catalysed by nucleoside triphosphate pyrophosphatase: maf.
UTP => dUTP. dUTP + Thioredoxin disulfide + H2O <=> UTP + Thioredoxin (R02023, EC 1.17.4.2). Catalysed by ribonucleoside-triphosphate reductase (thioredoxin): nrdJ (KG087_10725).
UTP => dUTP. UTP + Formate <=> dUTP + CO2 + H2O (R11635, EC 1.1.98.6). Catalysed by ribonucleoside-triphosphate reductase (formate): nrdD (KG087_00655).
CTP => CMP. CTP + H2O <=> CMP + Diphosphate (R00515, EC 3.6.1.-). Catalysed by nucleoside triphosphate pyrophosphatase: maf.
Cytosine <=> Cytidine. Cytidine + Orthophosphate <=> Cytosine + alpha-D-Ribose 1-phosphate (R02296, EC 2.4.2.2). Catalysed by pyrimidine-nucleoside phosphorylase: KG087_10310.
Cytidine => CMP. ATP + Cytidine <=> ADP + CMP (R00513, EC 2.7.1.48). Catalysed by uridine kinase: udk.
Cytidine => CMP. UTP + Cytidine <=> UDP + CMP (R00516). Catalysed by uridine kinase: udk.
CMP <=> CDP. ATP + CMP <=> ADP + CDP (R00512, EC 2.7.4.25). Catalysed by CMP/dCMP kinase: KG087_06620.
dCMP => dUMP. dCMP + H2O <=> dUMP + Ammonia (R01663, EC 3.5.4.12). Catalysed by dCMP deaminase: KG087_07115.
dCMP <=> dCDP. ATP + dCMP <=> ADP + dCDP (R01665, EC 2.7.4.25). Catalysed by CMP/dCMP kinase: KG087_06620.
2'-Deoxy-5-hydroxymethylcytidine-5'-diphosphate => 2'-Deoxy-5-hydroxymethylcytidine-5'-triphosphate. 2'-Deoxy-5-hydroxymethylcytidine-5'-diphosphate + ATP <=> 2'-Deoxy-5-hydroxymethylcytidine-5'-triphosphate + ADP (R00139, EC 2.7.4.6). Catalysed by nucleoside-diphosphate kinase: ndk.
Deoxycytidine => Deoxyuridine. Deoxycytidine + H2O <=> Deoxyuridine + Ammonia (R02485, EC 3.5.4.5). Catalysed by cytidine deaminase: KG087_07250.
Cytidine => CMP. GTP + Cytidine <=> GDP + CMP (R00517, EC 2.7.1.48). Catalysed by uridine kinase: udk.
Cytidine => CMP. dATP + Cytidine <=> dADP + CMP (R01548). Catalysed by uridine kinase: udk.
Cytidine => Uridine. Cytidine + H2O <=> Uridine + Ammonia (R01878, EC 3.5.4.5). Catalysed by cytidine deaminase: KG087_07250.
Cytidine => CMP. dGTP + Cytidine <=> dGDP + CMP (R02091). Catalysed by uridine kinase: udk.
Cytidine => CMP. dCTP + Cytidine <=> dCDP + CMP (R02371). Catalysed by uridine kinase: udk.
Cytidine => CMP. dUTP + Cytidine <=> dUDP + CMP (R02372). Catalysed by uridine kinase: udk.
CTP => dCTP. dCTP + Thioredoxin disulfide + H2O <=> CTP + Thioredoxin (R02022, EC 1.17.4.2). Catalysed by ribonucleoside-triphosphate reductase (thioredoxin): nrdJ.
CTP => dCTP. CTP + Formate <=> dCTP + CO2 + H2O (R11636, EC 1.1.98.6). Catalysed by ribonucleoside-triphosphate reductase (formate): nrdD.
2',3'-Cyclic UMP => 3'-UMP. 2',3'-Cyclic UMP + H2O <=> 3'-UMP (R03538, EC 3.1.4.16). Catalysed by 2',3'-cyclic-nucleotide 2'-phosphodiesterase / 3'-nucleotidase: KG087_06530.
3'-UMP => Uridine. 3'-UMP + H2O <=> Uridine + Orthophosphate (R01877, EC 3.1.3.6). Catalysed by 2',3'-cyclic-nucleotide 2'-phosphodiesterase / 3'-nucleotidase: KG087_06530.
2',3'-Cyclic CMP => 3'-CMP. 2',3'-Cyclic CMP + H2O <=> 3'-CMP (R03929, EC 3.1.4.16). Catalysed by 2',3'-cyclic-nucleotide 2'-phosphodiesterase / 3'-nucleotidase: KG087_06530.
3'-CMP => Cytidine. 3'-CMP + H2O <=> Cytidine + Orthophosphate (R02370, EC 3.1.3.6). Catalysed by 2',3'-cyclic-nucleotide 2'-phosphodiesterase / 3'-nucleotidase: KG087_06530.

## Compounds on the reference map, across all species
UDP; DNA; RNA; CMP; CTP; L-Glutamine; UTP; Urea; beta-Alanine; UMP; Uracil; CDP; 5-Phospho-alpha-D-ribose 1-diphosphate; Carbamoyl phosphate; Thymine; Thymidine; 3-Oxopropanoate; dCMP; Orotate; Uridine; (S)-Dihydroorotate; dTDP; dTMP; dUMP; Cytosine; Malonate; 5,6-Dihydrouracil; N-Carbamoyl-L-aspartate; dCTP; dTTP; dUTP; Cytidine; Deoxyuridine; 2-Deoxy-D-ribose 1-phosphate; dCDP; Barbiturate; Deoxycytidine; 3',5'-Cyclic CMP; 3-Hydroxypropanoate; Orotidine 5'-phosphate; Pseudouridine 5'-phosphate; (R)-3-Amino-2-methylpropanoate; dUDP; 3'-UMP; Carbamate; Pseudouridine; Methylmalonate; 2',3'-Cyclic CMP; 2',3'-Cyclic UMP; 5-Methylcytosine; 3-Ureidopropionate; 5-Hydroxymethyldeoxycytidylate; 5-Methylbarbiturate; 3'-CMP; P1,P4-Bis(5'-uridyl) tetraphosphate; 2'-Deoxy-5-hydroxymethylcytidine-5'-diphosphate; 2'-Deoxy-5-hydroxymethylcytidine-5'-triphosphate; 3-Oxo-3-ureidopropanoate; (Z)-3-Ureidoacrylate peracid; (Z)-3-Peroxyaminoacrylate; Aminoacrylate; Ureidoacrylate; 3-Oxo-3-ureidoisobutyrate; (R)-5,6-Dihydrothymine; (R)-3-Ureidoisobutyrate; 3',5'-Cyclic UMP

## Modules complete in this genome
Pyrimidine ribonucleotide biosynthesis, UMP => UDP/UTP,CDP/CTP (M00052)
Deoxyribonucleotide biosynthesis, ADP/GDP/CDP/UDP => dATP/dGTP/dCTP/dUTP (M00053)
Pyrimidine deoxyribonucleotide biosynthesis, UDP => dTTP (M00938)

## Related pathways
Pentose phosphate pathway; Arginine biosynthesis; Alanine, aspartate and glutamate metabolism; Valine, leucine and isoleucine degradation
